# Pbr025053.1 targets

Organism: Pyrus bretschneideri
Source: PlantRegMap
Method: promoter scan with the factor's binding motif, no further support

Genes with the motif in their promoter (1635):
Pbr011914.1, Pbr012493.1, Pbr016129.1, Pbr000207.1, Pbr035238.1, Pbr034476.1, Pbr021889.1, Pbr018052.1, Pbr032615.1, Pbr031110.1, Pbr029055.1, Pbr031520.1, Pbr013532.1, Pbr001705.1, Pbr020168.1, Pbr002020.1, Pbr028517.1, Pbr038415.1, Pbr020218.3, Pbr025486.1, Pbr028218.1, Pbr002432.1, Pbr030963.1, Pbr020617.1, Pbr012519.1,
Pbr012758.1, Pbr030114.1, Pbr013241.1, Pbr041663.1, Pbr032246.1, Pbr026543.1, Pbr004227.1, Pbr030355.1, Pbr007470.1, Pbr027098.1, Pbr020557.1, Pbr014832.1, Pbr017902.1, Pbr034763.1, Pbr028208.1, Pbr012417.1, Pbr011848.1, Pbr009479.1, Pbr024425.1, Pbr029621.1, Pbr003789.1, Pbr031253.1, Pbr024488.1, Pbr004825.1, Pbr001933.1,
Pbr031569.1, Pbr039066.1, Pbr041829.1, Pbr037725.1, Pbr019251.1, Pbr019728.1, Pbr037587.1, Pbr027631.1, Pbr016095.1, Pbr022922.1, Pbr028264.1, Pbr001967.1, Pbr030927.1, Pbr015528.1, Pbr005947.1, Pbr005731.1, Pbr026719.1, Pbr022754.1, Pbr000025.1, Pbr032903.1, Pbr014646.1, Pbr027326.1, Pbr031206.1, Pbr018464.1, Pbr034511.1,
Pbr040498.1, Pbr015929.1, Pbr008549.1, Pbr002025.1, Pbr033374.1, Pbr027884.1, Pbr005730.1, Pbr002813.1, Pbr031052.1, Pbr005457.1, Pbr029074.1, Pbr009372.1, Pbr015424.1, Pbr007749.1, Pbr013453.1, Pbr040697.2, Pbr038238.1, Pbr037380.1, Pbr015675.1, Pbr008044.2, Pbr040452.1, Pbr029709.1, Pbr024168.1, Pbr016113.1, Pbr040408.1,
Pbr036232.1, Pbr006328.1, Pbr007365.1, Pbr000341.1, Pbr012263.1, Pbr031234.1, Pbr007692.1, Pbr007373.1, Pbr015421.1, Pbr012264.1, Pbr040470.1, Pbr035637.1, Pbr012900.1, Pbr016851.1, Pbr031936.1, Pbr022122.1, Pbr028365.1, Pbr027937.1, Pbr030632.1, Pbr015763.1, Pbr006976.1, Pbr024554.1, Pbr001833.1, Pbr039580.1, Pbr016637.1,
Pbr015495.1, Pbr002657.1, Pbr021728.1, Pbr016043.1, Pbr033313.1, Pbr036660.1, Pbr005821.1, Pbr002675.1, Pbr016640.1, Pbr021350.1, Pbr001292.1, Pbr003337.1, Pbr005814.1, Pbr029165.1, Pbr035272.1, Pbr012380.1, Pbr033361.1, Pbr032635.1, Pbr038169.1, Pbr036005.1, Pbr025331.1, Pbr042295.1, Pbr022379.1, Pbr028528.1, Pbr019382.1,
Pbr003197.1, Pbr038815.1, Pbr034630.1, Pbr029395.1, Pbr029959.2, Pbr035702.1, Pbr012203.1, Pbr041849.1, Pbr018140.1, Pbr036947.1, Pbr004403.1, Pbr026562.3, Pbr009460.1, Pbr013323.1, Pbr021304.1, Pbr013766.1, Pbr024663.1, Pbr042780.1, Pbr028695.1, Pbr000698.1, Pbr039697.1, Pbr039271.1, Pbr006308.1, Pbr022894.1, Pbr042771.1,
Pbr008484.1, Pbr012438.2, Pbr017952.1, Pbr040136.1, Pbr032593.1, Pbr009425.1, Pbr035511.2, Pbr014203.1, Pbr003402.1, Pbr034351.1, Pbr030408.1, Pbr000495.1, Pbr029150.1, Pbr030906.5, Pbr000075.1, Pbr014669.1, Pbr005572.1, Pbr023462.1, Pbr000043.1, Pbr016575.1, Pbr029567.1, Pbr032960.1, Pbr036583.1, Pbr034042.1, Pbr004788.1,
Pbr004480.1, Pbr024553.1, Pbr042392.1, Pbr040488.1, Pbr031040.1, Pbr007198.1, Pbr037268.1, Pbr041918.1, Pbr016044.1, Pbr000793.1, Pbr009246.1, Pbr022918.2, Pbr034936.1, Pbr013789.1, Pbr015167.1, Pbr015250.1, Pbr039110.1, Pbr024514.1, Pbr005017.1, Pbr018421.1, Pbr010317.1, Pbr017787.1, Pbr019977.1, Pbr025000.1, Pbr039713.1,
Pbr037512.1, Pbr018614.1, Pbr014474.1, Pbr024998.1, Pbr038486.1, Pbr001200.1, Pbr007963.1, Pbr009472.1, Pbr004609.1, Pbr002287.1, Pbr037607.1, Pbr029414.1, Pbr038860.1, Pbr033123.2, Pbr025316.1, Pbr026627.1, Pbr025245.1, Pbr004137.1, Pbr028360.1, Pbr004945.1, Pbr033632.1, Pbr003340.1, Pbr031643.1, Pbr007491.1, Pbr026625.1,
Pbr023249.1, Pbr039863.1, Pbr018946.1, Pbr042484.1, Pbr042226.1, Pbr015889.1, Pbr019846.1, Pbr003787.1, Pbr017180.1, Pbr001186.1, Pbr018812.1, Pbr000127.1, Pbr030202.1, Pbr003852.1, Pbr005586.1, Pbr031345.1, Pbr014720.1, Pbr002910.1, Pbr012350.1, Pbr036625.1, Pbr036235.1, Pbr007474.1, Pbr033059.1, Pbr033909.1, Pbr018617.1,
Pbr003429.1, Pbr006131.1, Pbr011916.1, Pbr011801.1, Pbr031887.2, Pbr014751.1, Pbr030899.1, Pbr000121.1, Pbr008928.1, Pbr028199.1, Pbr031047.1, Pbr020113.1, Pbr011563.1, Pbr001286.1, Pbr037591.1, Pbr026610.2, Pbr006284.1, Pbr007747.1, Pbr003548.1, Pbr021999.1, Pbr016506.1, Pbr034844.1, Pbr035294.1, Pbr033609.1, Pbr031856.1,
Pbr000526.1, Pbr038741.1, Pbr030361.1, Pbr030622.1, Pbr009502.1, Pbr003301.1, Pbr032826.1, Pbr028455.1, Pbr011457.1, Pbr015627.1, Pbr016636.1, Pbr007398.1, Pbr001406.1, Pbr019081.1, Pbr020751.1, Pbr001523.1, Pbr001393.3, Pbr030887.1, Pbr020169.1, Pbr018620.1, Pbr011218.1, Pbr035016.2, Pbr013899.1, Pbr026416.1, Pbr042867.1,
Pbr042642.1, Pbr028563.1, Pbr034192.1, Pbr041970.1, Pbr003797.1, Pbr026131.1, Pbr022542.1, Pbr019439.1, Pbr025360.1, Pbr017330.1, Pbr012730.1, Pbr039622.1, Pbr018468.1, Pbr002496.1, Pbr026914.1, Pbr031274.1, Pbr036331.1, Pbr003588.1, Pbr024070.1, Pbr012160.1, Pbr037796.1, Pbr036348.1, Pbr020585.1, Pbr009462.1, Pbr014620.1,
Pbr024771.1, Pbr024074.1, Pbr015710.1, Pbr006191.1, Pbr017370.1, Pbr042138.1, Pbr035968.1, Pbr003707.1, Pbr019786.1, Pbr015168.1, Pbr010563.1, Pbr029289.1, Pbr042587.3, Pbr010050.1, Pbr018768.1, Pbr006643.1, Pbr009854.1, Pbr004968.1, Pbr013713.1, Pbr017533.1, Pbr032427.1, Pbr014679.1, Pbr035306.1, Pbr025142.1, Pbr030043.1,
Pbr042805.1, Pbr042689.1, Pbr009678.1, Pbr017570.1, Pbr018826.1, Pbr008369.1, Pbr022143.1, Pbr017682.1, Pbr015891.1, Pbr037486.1, Pbr028827.1, Pbr015035.1, Pbr018036.1, Pbr002661.1, Pbr035926.1, Pbr034733.1, Pbr039685.1, Pbr007999.1, Pbr015039.1, Pbr023181.1, Pbr008540.1, Pbr007557.1, Pbr016986.1, Pbr026741.1, Pbr037841.1,
Pbr021636.1, Pbr013669.1, Pbr024859.1, Pbr031992.1, Pbr016981.1, Pbr031038.1, Pbr014410.1, Pbr030812.1, Pbr008326.1, Pbr004198.1, Pbr040479.1, Pbr020231.1, Pbr034165.1, Pbr011084.1, Pbr042194.1, Pbr037428.1, Pbr028094.1, Pbr007129.1, Pbr000327.1, Pbr008899.1, Pbr012527.1, Pbr036930.1, Pbr024396.1, Pbr012013.1, Pbr039022.1,
Pbr010302.1, Pbr026988.1, Pbr004272.1, Pbr018194.1, Pbr008296.1, Pbr041442.1, Pbr039351.1, Pbr038798.1, Pbr025115.2, Pbr008926.1, Pbr012421.1, Pbr015914.1, Pbr022674.1, Pbr039137.1, Pbr030940.1, Pbr029402.1, Pbr022720.1, Pbr036251.2, Pbr020499.1, Pbr026947.1, Pbr014663.1, Pbr031769.1, Pbr021628.2, Pbr008101.1, Pbr040757.1,
Pbr023309.1, Pbr036430.1, Pbr015971.1, Pbr007390.2, Pbr034294.1, Pbr012863.1, Pbr033628.1, Pbr020974.1, Pbr028079.1, Pbr007336.1, Pbr037087.2, Pbr041555.1, Pbr042627.1, Pbr003416.1, Pbr032405.1, Pbr042575.1, Pbr021469.1, Pbr029172.1, Pbr004496.1, Pbr039059.1, Pbr033633.1, Pbr024114.1, Pbr010120.1, Pbr042749.1, Pbr031310.1,
Pbr019406.1, Pbr015508.1, Pbr015746.1, Pbr012783.1, Pbr015084.1, Pbr041934.1, Pbr023620.1, Pbr028602.1, Pbr025822.1, Pbr032238.3, Pbr026725.1, Pbr041615.1, Pbr031371.1, Pbr005540.1, Pbr026787.1, Pbr029058.1, Pbr001819.1, Pbr011101.1, Pbr031969.1, Pbr025041.1, Pbr030737.1, Pbr000315.1, Pbr000348.1, Pbr019758.1, Pbr011328.1,
Pbr011859.1, Pbr038466.1, Pbr019007.1, Pbr003836.1, Pbr035295.1, Pbr029646.1, Pbr024582.2, Pbr011458.1, Pbr026374.1, Pbr008431.1, Pbr030626.1, Pbr031849.1, Pbr001226.1, Pbr036823.1, Pbr010534.1, Pbr040089.1, Pbr017658.1, Pbr013901.1, Pbr036559.3, Pbr030471.1, Pbr020769.1, Pbr009987.1, Pbr040768.2, Pbr034237.1, Pbr017670.1,
Pbr019872.1, Pbr036253.1, Pbr009520.1, Pbr014268.1, Pbr031204.1, Pbr011216.1, Pbr023399.1, Pbr033623.1, Pbr008100.1, Pbr036448.1, Pbr042789.1, Pbr016956.1, Pbr009296.1, Pbr023780.2, Pbr040714.1, Pbr032056.1, Pbr042403.1, Pbr024322.1, Pbr001079.1, Pbr006692.1, Pbr041476.1, Pbr022883.1, Pbr015098.1, Pbr017978.1, Pbr036836.1,
Pbr009248.1, Pbr029823.1, Pbr038563.1, Pbr038321.1, Pbr041689.1, Pbr030890.1, Pbr030785.1, Pbr006381.1, Pbr038308.1, Pbr016290.2, Pbr018990.1, Pbr030044.1, Pbr030846.2, Pbr027547.1, Pbr012942.1, Pbr006770.1, Pbr029874.1, Pbr028514.1, Pbr025196.1, Pbr013031.1, Pbr036153.1, Pbr035197.1, Pbr032590.1, Pbr000547.1, Pbr026779.1,
Pbr011265.1, Pbr004489.1, Pbr003674.1, Pbr036810.1, Pbr013351.1, Pbr022699.1, Pbr015073.1, Pbr042757.1, Pbr022914.1, Pbr035307.1, Pbr027029.1, Pbr038249.1, Pbr019523.1, Pbr021451.2, Pbr019684.1, Pbr042554.1, Pbr002375.1, Pbr037374.1, Pbr035199.1, Pbr036167.1, Pbr042340.1, Pbr028842.1, Pbr028553.1, Pbr015818.1, Pbr007443.1,
Pbr002022.1, Pbr013578.1, Pbr007713.1, Pbr041559.1, Pbr042897.1, Pbr029097.1, Pbr028412.2, Pbr021625.1, Pbr013870.1, Pbr040754.1, Pbr028289.1, Pbr026508.1, Pbr031503.1, Pbr000012.1, Pbr018855.1, Pbr017121.2, Pbr011428.1, Pbr014808.1, Pbr039403.4, Pbr018437.1, Pbr021848.1, Pbr006968.1, Pbr003929.1, Pbr005503.1, Pbr004923.1,
Pbr021891.1, Pbr037817.1, Pbr005571.1, Pbr002108.1, Pbr015819.1, Pbr034066.1, Pbr010714.1, Pbr030467.1, Pbr011100.1, Pbr039857.1, Pbr028560.1, Pbr025444.1, Pbr034321.1, Pbr025208.1, Pbr016416.2, Pbr000331.1, Pbr019642.1, Pbr029039.1, Pbr002357.1, Pbr035763.1, Pbr015143.1, Pbr018341.1, Pbr009654.1, Pbr006806.1, Pbr036801.2,
Pbr031111.1, Pbr022213.1, Pbr020945.1, Pbr025846.1, Pbr009492.1, Pbr002312.1, Pbr024525.1, Pbr036025.1, Pbr010426.1, Pbr034655.1, Pbr022928.1, Pbr008228.1, Pbr012557.1, Pbr004931.1, Pbr023518.1, Pbr002319.1, Pbr039791.1, Pbr042616.1, Pbr002427.2, Pbr042582.1, Pbr039341.1, Pbr014091.1, Pbr021067.1, Pbr005476.1, Pbr023337.1,
Pbr035941.2, Pbr004258.1, Pbr037395.1, Pbr023082.1, Pbr028887.1, Pbr026769.1, Pbr036340.1, Pbr005663.1, Pbr035230.1, Pbr009158.1, Pbr010277.1, Pbr019004.1, Pbr028795.1, Pbr005499.1, Pbr042638.1, Pbr010781.1, Pbr016834.1, Pbr003307.1, Pbr006340.1, Pbr006579.1, Pbr033694.1, Pbr018767.1, Pbr003046.1, Pbr040182.1, Pbr013577.1,
Pbr005245.1, Pbr033383.1, Pbr017987.1, Pbr030111.1, Pbr030428.1, Pbr018568.1, Pbr019823.1, Pbr028751.1, Pbr010850.1, Pbr028288.1, Pbr032414.1, Pbr014728.1, Pbr037741.1, Pbr038361.1, Pbr006715.1, Pbr034106.1, Pbr015297.1, Pbr020363.1, Pbr021911.1, Pbr002186.1, Pbr026534.1, Pbr029929.1, Pbr041151.1, Pbr011421.1, Pbr024580.2,
Pbr012732.1, Pbr003582.1, Pbr015237.1, Pbr037074.1, Pbr026847.1, Pbr039282.1, Pbr002163.1, Pbr036378.1, Pbr037110.2, Pbr028191.1, Pbr042872.1, Pbr013394.1, Pbr016120.1, Pbr029596.1, Pbr016460.1, Pbr004481.1, Pbr006414.1, Pbr003608.1, Pbr026497.1, Pbr038834.1, Pbr022865.1, Pbr012529.1, Pbr009305.1, Pbr023131.1, Pbr031280.1,
Pbr008017.1, Pbr024713.1, Pbr031609.1, Pbr001846.1, Pbr026375.1, Pbr024917.1, Pbr036347.1, Pbr035503.1, Pbr028524.1, Pbr036797.1, Pbr010157.1, Pbr041090.1, Pbr036773.1, Pbr012373.1, Pbr022866.1, Pbr031464.1, Pbr004361.1, Pbr039987.1, Pbr030501.1, Pbr035909.1, Pbr039954.1, Pbr006520.1, Pbr017399.1, Pbr038852.1, Pbr006239.1,
Pbr000036.1, Pbr030459.1, Pbr020304.1, Pbr030504.1, Pbr038552.1, Pbr025072.1, Pbr036256.1, Pbr013834.1, Pbr029151.1, Pbr042406.1, Pbr032734.1, Pbr040642.1, Pbr006612.1, Pbr011706.1, Pbr030339.1, Pbr022100.1, Pbr036744.1, Pbr021372.1, Pbr011363.1, Pbr031491.1, Pbr018927.1, Pbr012223.1, Pbr004514.1, Pbr003174.1, Pbr035906.1,
Pbr016897.1, Pbr006975.2, Pbr007044.1, Pbr003094.1, Pbr018131.1, Pbr042811.1, Pbr030500.1, Pbr042775.1, Pbr005358.1, Pbr028084.1, Pbr033740.1, Pbr008614.1, Pbr034664.1, Pbr014578.1, Pbr037113.1, Pbr022820.1, Pbr016935.1, Pbr003147.1, Pbr017688.1, Pbr011340.1, Pbr020057.1, Pbr036176.1, Pbr038142.1, Pbr027735.1, Pbr002885.1,
Pbr036627.1, Pbr021886.1, Pbr029578.1, Pbr017199.1, Pbr003097.1, Pbr020778.1, Pbr038352.1, Pbr035209.1, Pbr024949.1, Pbr034566.1, Pbr038440.1, Pbr026953.1, Pbr024725.2, Pbr039778.1, Pbr024467.1, Pbr040931.1, Pbr000284.1, Pbr030800.1, Pbr032432.1, Pbr039957.1, Pbr034503.1, Pbr030755.1, Pbr025410.1, Pbr020127.1, Pbr022407.1,
Pbr042286.1, Pbr019868.1, Pbr016940.1, Pbr012363.1, Pbr000051.1, Pbr021055.1, Pbr008049.2, Pbr012127.1, Pbr034949.1, Pbr025678.1, Pbr016489.1, Pbr007424.1, Pbr001097.1, Pbr027756.1, Pbr003649.1, Pbr025199.1, Pbr031705.1, Pbr026581.1, Pbr017331.1, Pbr034176.1, Pbr030757.1, Pbr029688.1, Pbr038497.1, Pbr031618.1, Pbr013386.1,
Pbr039621.1, Pbr002413.1, Pbr008530.1, Pbr025216.1, Pbr019326.1, Pbr040090.1, Pbr012422.1, Pbr034352.1, Pbr030369.1, Pbr012378.1, Pbr025239.1, Pbr025238.1, Pbr033071.1, Pbr014494.1, Pbr022498.1, Pbr017326.1, Pbr035659.1, Pbr005676.1, Pbr014409.1, Pbr027836.1, Pbr009361.1, Pbr013531.1, Pbr027670.1, Pbr035579.1, Pbr023465.1,
Pbr005022.1, Pbr033090.1, Pbr010169.1, Pbr038211.1, Pbr028713.1, Pbr033254.1, Pbr036467.1, Pbr011796.1, Pbr011261.1, Pbr009707.2, Pbr029878.1, Pbr034162.1, Pbr042563.1, Pbr029096.1, Pbr000614.1, Pbr008346.1, Pbr041392.1, Pbr020130.1, Pbr016582.1, Pbr012894.1, Pbr033442.1, Pbr013715.1, Pbr014241.1, Pbr017536.1, Pbr029428.1,
Pbr034572.1, Pbr001675.1, Pbr017786.1, Pbr028521.1, Pbr023967.1, Pbr024586.1, Pbr022142.1, Pbr006183.1, Pbr007810.1, Pbr032572.1, Pbr026273.1, Pbr019639.1, Pbr013041.2, Pbr018017.1, Pbr033209.2, Pbr001427.1, Pbr021983.1, Pbr022436.1, Pbr014950.1, Pbr002540.1, Pbr036788.1, Pbr004081.1, Pbr040617.1, Pbr016464.1, Pbr038561.1,
Pbr020843.1, Pbr041998.1, Pbr011754.1, Pbr011360.1, Pbr030049.1, Pbr042702.1, Pbr027602.1, Pbr025956.1, Pbr033943.1, Pbr011312.1, Pbr017923.1, Pbr017012.1, Pbr033264.1, Pbr041901.1, Pbr021425.1, Pbr038604.1, Pbr007803.1, Pbr020209.1, Pbr003809.1, Pbr026789.1, Pbr026435.1, Pbr024753.1, Pbr010058.1, Pbr007789.1, Pbr018243.2,
Pbr015260.1, Pbr040091.1, Pbr005825.1, Pbr026047.1, Pbr000823.1, Pbr021884.1, Pbr010370.1, Pbr025051.1, Pbr024239.1, Pbr017231.1, Pbr031233.1, Pbr021045.1, Pbr032768.1, Pbr000385.1, Pbr011000.1, Pbr041088.1, Pbr025305.1, Pbr038869.1, Pbr038618.1, Pbr042853.1, Pbr000646.1, Pbr021101.1, Pbr029778.1, Pbr007975.1, Pbr021103.1,
Pbr030132.2, Pbr033184.1, Pbr019233.1, Pbr028717.1, Pbr015554.1, Pbr002919.1, Pbr000792.1, Pbr013852.1, Pbr041247.1, Pbr009258.1, Pbr003172.1, Pbr031217.1, Pbr033470.1, Pbr024581.1, Pbr001746.1, Pbr030457.1, Pbr009234.1, Pbr017292.1, Pbr004165.1, Pbr029240.1, Pbr042092.1, Pbr003158.1, Pbr001061.1, Pbr037784.1, Pbr006275.1,
Pbr001102.1, Pbr029115.1, Pbr005853.1, Pbr024266.1, Pbr014696.1, Pbr028807.1, Pbr006665.1, Pbr024961.1, Pbr040018.1, Pbr005966.1, Pbr000017.1, Pbr014267.2, Pbr005487.1, Pbr003324.1, Pbr021993.1, Pbr037846.1, Pbr009929.1, Pbr012107.1, Pbr023908.1, Pbr024204.1, Pbr007356.1, Pbr010914.1, Pbr040273.1, Pbr026257.1, Pbr035570.1,
Pbr014360.1, Pbr026705.1, Pbr019991.1, Pbr002683.1, Pbr010905.1, Pbr029482.1, Pbr032628.1, Pbr030777.1, Pbr015103.1, Pbr026854.1, Pbr033290.1, Pbr012864.1, Pbr040628.2, Pbr029690.1, Pbr016484.1, Pbr042712.1, Pbr040080.1, Pbr014126.2, Pbr030909.1, Pbr026678.1, Pbr017356.1, Pbr034840.1, Pbr010916.1, Pbr039620.1, Pbr016089.1,
Pbr041037.1, Pbr015791.1, Pbr036975.1, Pbr011367.1, Pbr016503.1, Pbr003130.1, Pbr037254.1, Pbr002888.1, Pbr027406.1, Pbr027422.1, Pbr017596.1, Pbr018079.1, Pbr007213.1, Pbr013125.1, Pbr035356.1, Pbr005992.1, Pbr022387.1, Pbr030514.1, Pbr017198.1, Pbr031321.1, Pbr029181.1, Pbr031986.1, Pbr013193.1, Pbr000866.1, Pbr015790.1,
Pbr035575.1, Pbr021028.1, Pbr008172.1, Pbr009310.1, Pbr007700.2, Pbr030344.1, Pbr042503.1, Pbr032575.1, Pbr003854.1, Pbr007215.1, Pbr006028.1, Pbr019960.1, Pbr017408.1, Pbr042147.1, Pbr004980.1, Pbr008421.1, Pbr039295.2, Pbr042866.1, Pbr007793.1, Pbr030772.1, Pbr041337.1, Pbr003247.1, Pbr003514.2, Pbr027935.1, Pbr005976.1,
Pbr004752.1, Pbr003813.1, Pbr031287.1, Pbr004426.1, Pbr036221.1, Pbr012566.1, Pbr016561.1, Pbr016147.1, Pbr028940.1, Pbr040056.1, Pbr013286.1, Pbr017104.1, Pbr032586.1, Pbr031362.1, Pbr015383.1, Pbr037878.1, Pbr007718.1, Pbr026561.1, Pbr018716.1, Pbr039462.1, Pbr009744.1, Pbr014757.2, Pbr011153.1, Pbr039399.1, Pbr004023.1,
Pbr029256.1, Pbr027292.1, Pbr036218.1, Pbr033956.1, Pbr009245.1, Pbr019848.1, Pbr019541.1, Pbr034943.1, Pbr012253.1, Pbr021986.1, Pbr021106.1, Pbr001887.1, Pbr006834.1, Pbr041423.1, Pbr035049.1, Pbr004932.1, Pbr039766.1, Pbr040873.1, Pbr039175.1, Pbr041053.1, Pbr033729.1, Pbr002199.1, Pbr005045.1, Pbr009722.2, Pbr023758.1,
Pbr008415.1, Pbr008929.1, Pbr026200.1, Pbr010686.1, Pbr021315.1, Pbr034017.1, Pbr027624.1, Pbr009976.1, Pbr016194.1, Pbr014939.1, Pbr041031.1, Pbr008188.1, Pbr022704.1, Pbr037811.2, Pbr001686.1, Pbr000912.1, Pbr017569.1, Pbr013259.1, Pbr024403.1, Pbr017583.1, Pbr011138.1, Pbr006878.1, Pbr020238.1, Pbr012119.1, Pbr002182.1,
Pbr013123.1, Pbr030205.1, Pbr029405.1, Pbr029155.1, Pbr017213.1, Pbr035826.1, Pbr022598.1, Pbr012567.1, Pbr024700.1, Pbr030825.1, Pbr020076.1, Pbr038578.1, Pbr027160.2, Pbr017760.1, Pbr021398.1, Pbr020593.1, Pbr013097.1, Pbr020655.1, Pbr022161.1, Pbr023928.1, Pbr029375.2, Pbr004142.1, Pbr021371.1, Pbr014081.2, Pbr035708.1,
Pbr041081.1, Pbr011056.1, Pbr031121.1, Pbr041800.1, Pbr015581.1, Pbr015372.1, Pbr011881.1, Pbr027366.1, Pbr000245.1, Pbr011366.1, Pbr009073.1, Pbr035502.1, Pbr033509.1, Pbr033352.1, Pbr014867.1, Pbr020900.1, Pbr004739.1, Pbr033458.1, Pbr040547.1, Pbr001227.1, Pbr034752.1, Pbr020713.1, Pbr039593.1, Pbr040256.1, Pbr042695.1,
Pbr004238.1, Pbr032476.1, Pbr025535.1, Pbr018281.1, Pbr001984.1, Pbr028603.1, Pbr020911.1, Pbr021426.1, Pbr018940.1, Pbr021460.1, Pbr028358.1, Pbr021651.1, Pbr023215.1, Pbr006720.1, Pbr039209.1, Pbr016872.1, Pbr036264.1, Pbr003575.1, Pbr036464.1, Pbr016418.1, Pbr025660.1, Pbr042083.2, Pbr013295.1, Pbr016656.1, Pbr010516.1,
Pbr006899.1, Pbr032285.1, Pbr016050.1, Pbr014702.1, Pbr023130.1, Pbr007698.1, Pbr000157.1, Pbr033378.1, Pbr023342.1, Pbr031194.3, Pbr042681.1, Pbr016928.2, Pbr007315.1, Pbr002577.1, Pbr026280.1, Pbr016896.1, Pbr005925.1, Pbr030164.2, Pbr032922.1, Pbr042747.1, Pbr029784.1, Pbr007903.1, Pbr028890.2, Pbr013962.1, Pbr028718.1,
Pbr010362.1, Pbr038485.1, Pbr028909.1, Pbr025308.1, Pbr041406.1, Pbr027230.1, Pbr038717.1, Pbr024022.1, Pbr016134.1, Pbr003539.1, Pbr039379.1, Pbr011469.1, Pbr038355.1, Pbr038859.1, Pbr007063.1, Pbr016415.1, Pbr022429.1, Pbr031259.2, Pbr038339.1, Pbr023841.1, Pbr007319.1, Pbr040373.2, Pbr011133.1, Pbr013399.1, Pbr036822.2,
Pbr040063.1, Pbr009051.1, Pbr011911.1, Pbr007717.1, Pbr039243.1, Pbr008288.1, Pbr034804.1, Pbr003644.1, Pbr008855.1, Pbr009823.1, Pbr017208.1, Pbr042486.1, Pbr004450.1, Pbr005770.1, Pbr028493.1, Pbr008779.1, Pbr028781.1, Pbr026691.1, Pbr031941.1, Pbr000728.1, Pbr022827.1, Pbr012565.1, Pbr019625.1, Pbr010650.3, Pbr018190.1,
Pbr000420.1, Pbr026663.1, Pbr042857.1, Pbr037892.1, Pbr012771.1, Pbr030393.1, Pbr042701.1, Pbr034826.1, Pbr000843.1, Pbr037160.1, Pbr037674.1, Pbr004830.2, Pbr032409.2, Pbr001049.1, Pbr038680.1, Pbr014050.1, Pbr031980.1, Pbr022365.1, Pbr028808.1, Pbr014545.1, Pbr010045.1, Pbr026112.1, Pbr017644.1, Pbr023353.1, Pbr017241.1,
Pbr035009.1, Pbr026170.1, Pbr020475.1, Pbr029122.1, Pbr018648.1, Pbr012964.1, Pbr009477.1, Pbr021383.1, Pbr040170.1, Pbr042820.1, Pbr042080.1, Pbr029854.1, Pbr038726.1, Pbr013365.1, Pbr036377.1, Pbr028770.1, Pbr004509.1, Pbr019693.1, Pbr039196.1, Pbr001473.1, Pbr023210.1, Pbr022321.1, Pbr041519.1, Pbr008487.2, Pbr036194.1,
Pbr040362.1, Pbr026168.1, Pbr015228.1, Pbr023428.1, Pbr003508.1, Pbr042784.1, Pbr038251.1, Pbr034354.1, Pbr003871.1, Pbr032502.1, Pbr003585.1, Pbr039970.1, Pbr028474.1, Pbr042847.1, Pbr006943.1, Pbr038104.1, Pbr006441.1, Pbr023504.1, Pbr033146.1, Pbr026451.1, Pbr010829.1, Pbr025826.1, Pbr025214.1, Pbr020704.1, Pbr002498.1,
Pbr031251.1, Pbr039276.1, Pbr004255.1, Pbr031116.1, Pbr040283.1, Pbr012777.1, Pbr000065.1, Pbr009061.1, Pbr041299.1, Pbr005728.1, Pbr003072.1, Pbr005652.1, Pbr025437.1, Pbr018941.1, Pbr008881.1, Pbr025694.1, Pbr015569.1, Pbr026197.1, Pbr011552.1, Pbr027323.1, Pbr017565.1, Pbr032366.1, Pbr003873.1, Pbr019714.1, Pbr025176.1,
Pbr041505.1, Pbr025612.1, Pbr006765.1, Pbr019478.1, Pbr029177.1, Pbr041321.1, Pbr029631.1, Pbr002190.1, Pbr017584.1, Pbr028569.1, Pbr010645.1, Pbr012155.1, Pbr015025.1, Pbr023132.1, Pbr032740.1, Pbr034032.1, Pbr037744.1, Pbr024150.1, Pbr020630.1, Pbr026940.1, Pbr016624.1, Pbr006703.1, Pbr022887.1, Pbr029701.1, Pbr034988.1,
Pbr003245.1, Pbr007394.1, Pbr032125.2, Pbr003673.1, Pbr033048.1, Pbr038913.1, Pbr006522.1, Pbr041128.1, Pbr032425.1, Pbr041140.1, Pbr009089.1, Pbr023344.1, Pbr012555.1, Pbr018393.1, Pbr031923.1, Pbr015913.1, Pbr011006.1, Pbr024310.1, Pbr012276.1, Pbr039648.1, Pbr026045.1, Pbr021254.1, Pbr042042.1, Pbr026554.1, Pbr033548.2,
Pbr026583.1, Pbr024390.1, Pbr007938.1, Pbr005157.1, Pbr011088.1, Pbr014125.1, Pbr015406.1, Pbr037910.1, Pbr018779.1, Pbr018440.1, Pbr012085.1, Pbr037824.1, Pbr022159.1, Pbr022884.1, Pbr027170.2, Pbr012750.1, Pbr042258.1, Pbr022444.1, Pbr006206.1, Pbr015390.1, Pbr021118.1, Pbr015049.1, Pbr018366.1, Pbr022497.1, Pbr030681.1,
Pbr032378.1, Pbr040736.1, Pbr025432.1, Pbr041177.1, Pbr019955.1, Pbr021979.1, Pbr039609.1, Pbr020535.1, Pbr022445.1, Pbr019079.1, Pbr014581.1, Pbr035676.1, Pbr002662.1, Pbr032611.1, Pbr028758.1, Pbr017918.1, Pbr015010.1, Pbr040282.1, Pbr028985.1, Pbr008839.1, Pbr004161.1, Pbr029023.1, Pbr025627.1, Pbr012202.1, Pbr026070.1,
Pbr005758.2, Pbr015744.1, Pbr012670.1, Pbr028513.1, Pbr026946.1, Pbr030032.1, Pbr030422.1, Pbr003599.1, Pbr036172.1, Pbr035222.1, Pbr011375.1, Pbr037489.1, Pbr022673.1, Pbr024746.1, Pbr003951.2, Pbr019375.1, Pbr023651.1, Pbr001410.1, Pbr025020.1, Pbr007750.1, Pbr036059.1, Pbr007265.1, Pbr004318.1, Pbr041263.1, Pbr030959.1,
Pbr022150.1, Pbr003134.1, Pbr003760.2, Pbr007488.1, Pbr032812.1, Pbr020275.1, Pbr037085.1, Pbr035029.1, Pbr003218.1, Pbr021738.1, Pbr032914.1, Pbr010177.1, Pbr003616.1, Pbr013680.1, Pbr040277.1, Pbr013487.1, Pbr039645.1, Pbr013183.1, Pbr014097.1, Pbr011214.1, Pbr038791.1, Pbr009994.1, Pbr010547.1, Pbr019771.2, Pbr035314.1,
Pbr020838.1, Pbr042697.1, Pbr029582.1, Pbr016108.1, Pbr007777.1, Pbr011335.1, Pbr026670.1, Pbr035678.1, Pbr023054.1, Pbr023152.1, Pbr006146.1, Pbr026761.1, Pbr041891.1, Pbr024971.1, Pbr011471.1, Pbr017142.1, Pbr017659.1, Pbr006630.1, Pbr042198.1, Pbr018115.1, Pbr034297.1, Pbr026051.1, Pbr032413.2, Pbr002508.1, Pbr013966.1,
Pbr023354.1, Pbr020879.2, Pbr020777.1, Pbr033635.1, Pbr027108.1, Pbr041719.1, Pbr025040.1, Pbr011585.2, Pbr008804.1, Pbr012357.1
